Fructose and mannose metabolism - Propionibacterium australiense
KEGG pathway paus00051
Organism: Propionibacterium australiense (Prokaryotes > Bacteria > Actinomycetota > Propionibacterium)
Derived from the reference map by orthology, which does not show that the pathway is active here.
Class: Metabolism > Carbohydrate metabolism

GDP-L-Fuc biosynthesis, GDP-Man => GDP-L-Fuc (module M01016, complete in this genome)
Step 1: GDP-mannose => GDP-4-dehydro-6-deoxy-D-mannose. GDP-mannose <=> GDP-4-dehydro-6-deoxy-D-mannose + H2O (R00888, EC 4.2.1.47). Catalysed by GDPmannose 4,6-dehydratase: gmd (NCTC13651_01642).
Step 2: GDP-4-dehydro-6-deoxy-D-mannose => GDP-L-fucose. GDP-L-fucose + NADP+ <=> GDP-4-dehydro-6-deoxy-D-mannose + NADPH + H+ (R05692, EC 1.1.1.271). Catalysed by GDP-L-fucose synthase: fcl (NCTC13651_01643).

GDP-Man biosynthesis, Fru-6P => GDP-Man (module M01000, partly present)
Step 1: D-Fructose 6-phosphate <=> D-Mannose 6-phosphate. D-Mannose 6-phosphate <=> D-Fructose 6-phosphate (R00772, EC 5.3.1.8). Catalysed by mannose-6-phosphate isomerase: manA (NCTC13651_02311).
Step 2: D-Mannose 6-phosphate <=> D-Mannose 1-phosphate. Reaction R01818. No gene is listed for this step.
Step 3: D-Mannose 1-phosphate => GDP-mannose. GTP + D-Mannose 1-phosphate <=> Diphosphate + GDP-mannose (R00885, EC 2.7.7.13). Catalysed by mannose-1-phosphate guanylyltransferase: rfbM (NCTC13651_01692).

Further reactions
D-Fructose => D-Fructose 6-phosphate. ATP + D-Fructose <=> ADP + D-Fructose 6-phosphate (R00760, EC 2.7.1.4). Catalysed by fructokinase: iolC_1 (NCTC13651_00429).
D-Fructose 6-phosphate => D-Fructose 1,6-bisphosphate. ATP + D-Fructose 6-phosphate <=> ADP + D-Fructose 1,6-bisphosphate (R00756, EC 2.7.1.11). Catalysed by 6-phosphofructokinase 1: pfkA_1 (NCTC13651_00162); 6-phosphofructokinase 2: lacC_1 (NCTC13651_02528); ATP-dependent phosphofructokinase / diphosphate-dependent phosphofructokinase: pfkA_2 (NCTC13651_01558).
D-Fructose 6-phosphate <=> D-Fructose 1,6-bisphosphate. Diphosphate + D-Fructose 6-phosphate <=> Orthophosphate + D-Fructose 1,6-bisphosphate (R00764, EC 2.7.1.90). Catalysed by diphosphate-dependent phosphofructokinase: pfp (NCTC13651_01415); ATP-dependent phosphofructokinase / diphosphate-dependent phosphofructokinase: pfkA_2.
D-Fructose 1,6-bisphosphate <=> D-Glyceraldehyde 3-phosphate. D-Fructose 1,6-bisphosphate <=> Glycerone phosphate + D-Glyceraldehyde 3-phosphate (R01068, EC 4.1.2.13). Catalysed by fructose-bisphosphate aldolase, class I: fda (NCTC13651_00120); fructose-bisphosphate aldolase, class II: fba_1 (NCTC13651_02390), fba_2 (NCTC13651_02472), fba_3 (NCTC13651_02621).
D-Glyceraldehyde 3-phosphate <=> Glycerone phosphate (R01015, EC 5.3.1.1). Catalysed by triosephosphate isomerase (TIM): tpiA (NCTC13651_01817), NCTC13651_02389.
D-Fructose 1-phosphate <=> Glycerone phosphate + D-Glyceraldehyde (R02568, EC 4.1.2.13). Catalysed by fructose-bisphosphate aldolase, class I: fda; fructose-bisphosphate aldolase, class II: fba_1, fba_2, fba_3.
D-Fructose => D-Fructose 1-phosphate. Protein N(pi)-phospho-L-histidine + D-Fructose <=> Protein histidine + D-Fructose 1-phosphate (R03232, EC 2.7.1.202). Catalysed by fructose PTS system EIIBC or EIIC component: fruA (NCTC13651_02527).
L-Rhamnonate => 2-Dehydro-3-deoxy-L-rhamnonate. L-Rhamnonate <=> 2-Dehydro-3-deoxy-L-rhamnonate + H2O (R03774, EC 4.2.1.90). Catalysed by L-rhamnonate dehydratase: rhmD (NCTC13651_02074).
2-Dehydro-3-deoxy-L-rhamnonate => (S)-Lactaldehyde. 2-Dehydro-3-deoxy-L-rhamnonate <=> (S)-Lactaldehyde + Pyruvate (R02261, EC 4.1.2.53). Catalysed by 2-dehydro-3-deoxy-L-rhamnonate aldolase: rhmA (NCTC13651_02073).
D-Sorbitol <=> D-Fructose. D-Sorbitol + NAD+ <=> D-Fructose + NADH + H+ (R00875, EC 1.1.1.14). Catalysed by L-iditol 2-dehydrogenase: tdh_1 (NCTC13651_02130).
alpha-D-Glucose <=> D-Fructose (R00878, EC 5.3.1.5). Catalysed by xylose isomerase: xylA (NCTC13651_00715).
D-Sorbitol => Sorbitol 6-phosphate. Protein N(pi)-phospho-L-histidine + D-Sorbitol <=> Protein histidine + Sorbitol 6-phosphate (R05820, EC 2.7.1.198). Catalysed by glucitol/sorbitol PTS system EIIA component: NCTC13651_02396, NCTC13651_02452; glucitol/sorbitol PTS system EIIB component: srlE_1 (NCTC13651_02395), srlE_2 (NCTC13651_02451); glucitol/sorbitol PTS system EIIC component: srlA_1 (NCTC13651_02394), srlA_2 (NCTC13651_02450).
Sorbitol 6-phosphate <=> D-Fructose 6-phosphate. Sorbitol 6-phosphate + NAD+ <=> D-Fructose 6-phosphate + NADH + H+ (R07133, EC 1.1.1.140). Catalysed by sorbitol-6-phosphate 2-dehydrogenase: fabG_7 (NCTC13651_02447).
L-Fuculose 1-phosphate => (S)-Lactaldehyde + Glycerone phosphate. L-Fuculose 1-phosphate <=> Glycerone phosphate + (S)-Lactaldehyde (R02262, EC 4.1.2.17). Catalysed by L-fuculose-phosphate aldolase: fucA (NCTC13651_02350).
D-Allose 6-phosphate <=> D-Allulose 6-phosphate (R09030, EC 5.3.1.6). Catalysed by ribose 5-phosphate isomerase B: rpiB_1 (NCTC13651_00057), rpiB_2 (NCTC13651_02084).
L-Fuconate => 2-Dehydro-3-deoxy-L-fuconate. L-Fuconate <=> 2-Dehydro-3-deoxy-L-fuconate + H2O (R03688, EC 4.2.1.68). Catalysed by L-fuconate dehydratase: mdlA_2 (NCTC13651_02466).
D-Mannitol 1-phosphate <=> Mannitol. D-Mannitol 1-phosphate + H2O <=> Mannitol + Orthophosphate (R02167, EC 3.1.3.22). Catalysed by mannitol-1-/sugar-/sorbitol-6-phosphatase: yfbT (NCTC13651_02422).
Mannitol => D-Mannitol 1-phosphate. Protein N(pi)-phospho-L-histidine + Mannitol <=> Protein histidine + D-Mannitol 1-phosphate (R02704, EC 2.7.1.197). Catalysed by mannitol PTS system EIICBA or EIICB component: mtlA (NCTC13651_02535).

Modules complete in this genome
GDP-L-Fuc biosynthesis, GDP-Man => GDP-L-Fuc (M01016)
